Riboflavin metabolism in Kluyveromyces lactis
Subsystem of ecModel_batch_curated (Yeast-Species-GEMs, ec_Kluyveromyces_lactis_GEM), a genome-scale metabolic model of Kluyveromyces lactis. It holds 10 reactions and 11 genes.

- FMN + H2O → phosphate + riboflavin in the extracellular. acid phosphatase (secreted) (EC 3.1.3.2), encoded by PHO5 or PHO11 or PHO3 or PHO12.
- ATP + FMN + H+ → diphosphate + FAD in the cytoplasm. FMN adenylyltransferase (EC 2.7.7.2), encoded by FAD1.
- GTP + 3 H2O → 2,5-diamino-4-hydroxy-6-(5-phosphoribosylamino)pyrimidine + diphosphate + formate + 2 H+ in the cytoplasm. GTP cyclohydrolase II (EC 3.5.4.25), encoded by RIB1.
- 2,5-diamino-4-hydroxy-6-(5-phosphoribosylamino)pyrimidine + H+ + NADPH + 0.41667 prot_Q6CJ61 → 2,5-diamino-6-(5-phosphono)ribitylamino-4(3H)-pyrimidinone + NADP(+) in the cytoplasm. 2,5-diamino-6-ribosylamino-4(3H)-pyrimidinone 5'-phosphate reductase (NADPH) (No1), encoded by RIB7.
- 2,5-diamino-6-(5-phosphono)ribitylamino-4(3H)-pyrimidinone + H+ + H2O → 5-amino-6-(5-phosphoribitylamino)uracil + ammonium in the cytoplasm. 2,5-diamino-6-ribitylamino-4(3H)-pyrimidinone 5'-phosphate deaminase (EC 3.5.4.26, 5.4.99.28), encoded by RIB2.
- 2 H2O + TDP → H+ + 2 phosphate + thiamine in the extracellular. thiamin diphosphatase (EC 3.1.3.2), encoded by PHO3.
- H2O + TMP → phosphate + thiamine in the extracellular. thiamin phosphatase (EC 3.1.3.2), encoded by PHO3.
- D-ribulose 5-phosphate + 3.9683e-05 prot_Q6CW14 → 2-hydroxy-3-oxobutyl phosphate + formate + H+ in the cytoplasm. 3,4-dihydroxy-2-butanone-4-phosphate synthase (No1), encoded by RIB3.
- 2-hydroxy-3-oxobutyl phosphate + 5-amino-6-(D-ribitylamino)uracil + 0.003655 prot_Q6CPV3 → 6,7-dimethyl-8-(1-D-ribityl)lumazine + 2 H2O + phosphate in the cytoplasm. riboflavin synthase (No1), encoded by RIB4.
- 2 6,7-dimethyl-8-(1-D-ribityl)lumazine → 5-amino-6-(D-ribitylamino)uracil + riboflavin in the cytoplasm. riboflavin synthase (EC 2.5.1.9), encoded by RIB5.